# Cell cycle organisation > DNA replication

Organism: Oropetium thomaeum
Source: MapMan bin assignment (PLAZA 5.0)

Cell cycle organisation > DNA replication > preinitiation (20):
Ot_Chr2_g17489, Ot_Chr1_g09330, Ot_Chr3_g07202, Ot_Chr3_g25057, Ot_Chr4_g07636, Ot_Chr10_g21868, Ot_Chr4_g00308, Ot_Chr1_g04513, Ot_Chr5_g03288, Ot_Chr3_gn34271, Ot_Chr1_g04420, Ot_Chr1_g19345, Ot_Chr3_g06914, Ot_Chr1_g20983, Ot_Chr1_g19149, Ot_Chr3_g11570, Ot_Chr2_g17284, Ot_Chr9_g23387, Ot_Chr3_gn33906, Ot_Chr7_g10475

Cell cycle organisation > DNA replication > initiation (10):
Ot_Chr2_g06527, Ot_Chr2_gn32523, Ot_Chr2_gn32784, Ot_Chr4_g01134, Ot_Chr5_g04856, Ot_Chr5_g04916, Ot_Chr5_g15474, Ot_Chr5_g15501, Ot_Chr7_g10136, Ot_Chr9_g13819

Cell cycle organisation > DNA replication > elongation (29):
Ot_Chr3_gn34179, Ot_Chr6_g02086, Ot_Chr2_g05486, Ot_Chr6_g08801, Ot_Chr1_gn30670, Ot_Chr4_gn35568, Ot_Chr9_g23197, Ot_Chr4_g07828, Ot_Chr2_gn32627, Ot_Chr1_g04380, Ot_Chr1_gn30537, Ot_Chr5_gn35940, Ot_Chr5_g04034, Ot_Chr1_g11269, Ot_Chr3_gn34722, Ot_Chr2_g16224, Ot_Chr2_g06655, Ot_Chr5_gn36398, Ot_Chr2_g06336, Ot_Chr2_g10812, Ot_Chr3_g09744, Ot_Chr5_gn35939, Ot_Chr3_g12910, Ot_Chr1_gn31481, Ot_Chr1_gn30982,
Ot_Chr2_g10633, Ot_Chr9_g20435, Ot_Chr4_g22609, Ot_Chr1_gn31583

Cell cycle organisation > DNA replication > maturation (5):
Ot_Chr5_g03692 Ot_Chr6_g22780 Ot_Chr1_g18301 Ot_Chr9_gn39623 Ot_Chr1_g11084

Cell cycle organisation > DNA replication > telomere replication (12):
Ot_Chr6_g22732, Ot_Chr4_g00857, Ot_Chr1_g04387, Ot_Chr7_g23048, Ot_Chr10_g24090, Ot_Chr1_g19994, Ot_Chr4_g19653, Ot_Chr3_g27873, Ot_Chr7_g09494, Ot_Chr1_g04293, Ot_Chr3_g10076, Ot_Chr2_g05953

Cell cycle organisation > DNA replication > endoreduplication (2):
Ot_Chr2_g25268, Ot_Chr4_g00960

Identifier: 13.2
Parent bin: Cell cycle organisation
Child terms with annotated genes: Cell cycle organisation > DNA replication > preinitiation (20); Cell cycle organisation > DNA replication > initiation (10); Cell cycle organisation > DNA replication > elongation (29); Cell cycle organisation > DNA replication > maturation (5); Cell cycle organisation > DNA replication > telomere replication (12); Cell cycle organisation > DNA replication > endoreduplication (2)
